Organism: Vibrio proteolyticus NBRC 13287. Proteins placed by automatic annotation (unreviewed entries).

Member: tRNA (guanine(46)-N(7))-methyltransferase (EC 2.1.1.33). Genes: trmB (VPR01S_04_00200, U2ZFF5)
  guanosine(46) in tRNA + S-adenosyl-L-methionine = N(7)-methylguanosine(46) in tRNA + S-adenosyl-L-homocysteine [RHEA:42708]

Pathway: N(7)-methylguanine-tRNA biosynthesis (trna modification) in Vibrio proteolyticus NBRC 13287.
